Pathway: Propanoate metabolism - Pseudogulbenkiania sp. NH8B
KEGG pathway pse00640
Organism: Pseudogulbenkiania sp. NH8B (Prokaryotes > Bacteria > Betaproteobacteria > Pseudogulbenkiania)
The steps and any description are KEGG's general ones. This genome's genes are matched to them by orthology.
Class: Metabolism > Carbohydrate metabolism

[Methylcitrate cycle (module M00982, complete in this genome)]
(1) Oxaloacetate + Propanoyl-CoA <=> 2-Methylcitrate. 2-Methylcitrate + CoA <=> Propanoyl-CoA + Oxaloacetate + H2O (R00931, EC 2.3.3.5). Catalysed by 2-methylcitrate synthase: NH8B_1569.
(2) 2-Methylcitrate => 2-Methyl-trans-aconitate. 2-Methylcitrate <=> 2-Methyl-trans-aconitate + H2O (R11263, EC 4.2.1.117). Catalysed by 2-methylcitrate dehydratase (2-methyl-trans-aconitate forming): acnA (NH8B_1568).
(3) 2-Methyl-trans-aconitate <=> (Z)-But-2-ene-1,2,3-tricarboxylate (R11264, EC 5.3.3.-). Catalysed by 2-methylaconitate isomerase: NH8B_1567, NH8B_2298.
- Alternative to steps 2-3: 2-Methylcitrate => (Z)-But-2-ene-1,2,3-tricarboxylate. 2-Methylcitrate <=> (Z)-But-2-ene-1,2,3-tricarboxylate + H2O (R04424, EC 4.2.1.79). Catalysed by 2-methylcitrate dehydratase: NH8B_1566.
(4) (Z)-But-2-ene-1,2,3-tricarboxylate <=> (2S,3R)-3-Hydroxybutane-1,2,3-tricarboxylate. (2S,3R)-3-Hydroxybutane-1,2,3-tricarboxylate <=> (Z)-But-2-ene-1,2,3-tricarboxylate + H2O (R04425, EC 4.2.1.99). Catalysed by aconitate hydratase 2 / 2-methylisocitrate dehydratase: acnB (NH8B_2430).
(5) (2S,3R)-3-Hydroxybutane-1,2,3-tricarboxylate <=> Succinate. (2S,3R)-3-Hydroxybutane-1,2,3-tricarboxylate <=> Pyruvate + Succinate (R00409, EC 4.1.3.30). Catalysed by methylisocitrate lyase: NH8B_1570.
(6) Succinate => Fumarate. Quinone + Succinate <=> Hydroquinone + Fumarate (R02164, EC 1.3.5.1). Catalysed by succinate dehydrogenase flavoprotein subunit: NH8B_1008; succinate dehydrogenase iron-sulfur subunit: NH8B_1009; succinate dehydrogenase cytochrome b subunit: NH8B_1006; succinate dehydrogenase membrane anchor subunit: NH8B_1007.
(7) Fumarate => (S)-Malate. (S)-Malate <=> Fumarate + H2O (R01082, EC 4.2.1.2). Catalysed by fumarate hydratase, class I: fumA (NH8B_0895); fumarate hydratase, class II: fumC (NH8B_0894).
(8) (S)-Malate => Oxaloacetate. (S)-Malate + NAD+ <=> Oxaloacetate + NADH + H+ (R00342, EC 1.1.1.37). Catalysed by malate dehydrogenase: NH8B_1004.

[Further reactions]
- 3-Oxopropanoate => Acetyl-CoA. 3-Oxopropanoate + CoA + NAD+ <=> Acetyl-CoA + CO2 + NADH + H+ (R00705, EC 1.2.1.18, 1.2.1.27). Catalysed by malonate-semialdehyde dehydrogenase (acetylating) / methylmalonate-semialdehyde dehydrogenase: NH8B_0700, NH8B_1763, NH8B_2827.
- 3-Oxopropanoate => Acetyl-CoA. 3-Oxopropanoate + CoA + NADP+ <=> Acetyl-CoA + CO2 + NADPH + H+ (R00706, EC 1.2.1.18). Catalysed by malonate-semialdehyde dehydrogenase (acetylating) / methylmalonate-semialdehyde dehydrogenase: NH8B_0700, NH8B_1763, NH8B_2827.
- Propanoyl-CoA <=> Propionyladenylate. Propionyladenylate + CoA <=> AMP + Propanoyl-CoA (R00926, EC 6.2.1.1, 6.2.1.17). Catalysed by acetyl-CoA synthetase: acs (NH8B_2257), acs (NH8B_2997), NH8B_1762, acs (NH8B_2199); propionyl-CoA synthetase: NH8B_0214.
- Propionyladenylate <=> Propanoate. ATP + Propanoate <=> Diphosphate + Propionyladenylate (R01354, EC 6.2.1.1, 6.2.1.17). Catalysed by acetyl-CoA synthetase: acs, NH8B_1762; propionyl-CoA synthetase: NH8B_0214.
- Propanoyl phosphate <=> Propanoyl-CoA. Propanoyl-CoA + Orthophosphate <=> Propanoyl phosphate + CoA (R00921, EC 2.3.1.8). Catalysed by phosphate acetyltransferase: NH8B_1634, NH8B_0722; phosphate acetyltransferase: NH8B_1597.
- Enzyme N6-(dihydrolipoyl)lysine => Enzyme N6-(lipoyl)lysine. Enzyme N6-(dihydrolipoyl)lysine + NAD+ <=> Enzyme N6-(lipoyl)lysine + NADH + H+ (R07618, EC 1.8.1.4). Catalysed by dihydrolipoyl dehydrogenase: NH8B_3878, NH8B_2292, NH8B_1014.
- Propanoate <=> Propanoyl phosphate. ATP + Propanoate <=> ADP + Propanoyl phosphate (R01353, EC 2.7.2.1). Catalysed by acetate kinase: NH8B_1598, NH8B_0721.
- 3-Oxopropanoate <=> beta-Alanine. L-Alanine + 3-Oxopropanoate <=> Pyruvate + beta-Alanine (R00907, EC 2.6.1.18). Catalysed by beta-alanine--pyruvate transaminase: NH8B_0698.
- beta-Alanine <=> 3-Oxopropanoate. beta-Alanine + 2-Oxoglutarate <=> 3-Oxopropanoate + L-Glutamate (R00908, EC 2.6.1.19). Catalysed by 4-aminobutyrate aminotransferase: NH8B_0450.
- Acetyl-CoA => Malonyl-CoA. ATP + Acetyl-CoA + HCO3- <=> ADP + Orthophosphate + Malonyl-CoA (R00742, EC 6.4.1.2). Catalysed by acetyl-CoA carboxylase, biotin carboxylase subunit: NH8B_3894, NH8B_3391; acetyl-CoA carboxylase carboxyl transferase subunit alpha: accA (NH8B_2608); acetyl-CoA carboxylase carboxyl transferase subunit beta: accD (NH8B_1503); acetyl-CoA carboxylase biotin carboxyl carrier protein: NH8B_3390, NH8B_3893.
- (S)-Methylmalonate semialdehyde => Propanoyl-CoA. (S)-Methylmalonate semialdehyde + CoA + NAD+ <=> Propanoyl-CoA + CO2 + NADH + H+ (R00935, EC 1.2.1.27). Catalysed by malonate-semialdehyde dehydrogenase (acetylating) / methylmalonate-semialdehyde dehydrogenase: NH8B_0700, NH8B_1763, NH8B_2827.
- Succinate <=> Succinyl-CoA. ATP + Succinate + CoA <=> ADP + Orthophosphate + Succinyl-CoA (R00405, EC 6.2.1.5). Catalysed by succinyl-CoA synthetase alpha subunit: NH8B_1016; succinyl-CoA synthetase beta subunit: NH8B_1015.

[Compounds on the reference map, across all species]
Acetyl-CoA; Succinate; Thiamin diphosphate; Malonyl-CoA; Succinyl-CoA; beta-Alanine; Propanoyl-CoA; 2-Oxobutanoate; Glycerone phosphate; Propanoate; (S)-Lactate; 3-Oxopropanoate; (S)-Lactaldehyde; Propanal; Acrylic acid; Methylglyoxal; Propane-1,2-diol; (S)-Methylmalonyl-CoA; Propynoate; Lactoyl-CoA; Propenoyl-CoA; 3-Hydroxypropanoate; (R)-Methylmalonyl-CoA; Methylmalonate; 2-Methylcitrate; beta-Alanyl-CoA; Propanoyl phosphate; (Z)-But-2-ene-1,2,3-tricarboxylate; (2S,3R)-3-Hydroxybutane-1,2,3-tricarboxylate; Hydroxyacetone; 3-Hydroxypropionyl-CoA; Propane-1-ol; Propionyladenylate; 2-Hydroxybutanoic acid; 3-Oxopropionyl-CoA; (S)-Methylmalonate semialdehyde; Enzyme N6-(lipoyl)lysine; Enzyme N6-(dihydrolipoyl)lysine; 2-(alpha-Hydroxypropyl)thiamine diphosphate; Enzyme N6-(S-propyldihydrolipoyl)lysine; 2-Methyl-trans-aconitate

[Modules complete in this genome]
- Methylcitrate cycle (M00982)

[Related pathways]
- Glycolysis / Gluconeogenesis; Citrate cycle (TCA cycle); Glycine, serine and threonine metabolism; Cysteine and methionine metabolism; Valine, leucine and isoleucine degradation; beta-Alanine metabolism; Pyruvate metabolism; C5-Branched dibasic acid metabolism; Pantothenate and CoA biosynthesis
